Organism: Zea mays
Source: MapMan bin assignment (PLAZA 5.0)

Genes assigned to this bin (4):
LOC100383020, LOC100283679, LOC103636175, LOC100273419

MapMan bin: Cell cycle organisation > cell cycle control > regulation > MuvB/DREAM regulatory complexes > E2F-DP dimer > component DPa/b
Identifier: 13.1.2.1.4.2
Parent bin: Cell cycle organisation > cell cycle control > regulation > MuvB/DREAM regulatory complexes > E2F-DP dimer
